Cholesterol metabolism in Tetragenococcus koreensis KCTC 3924
Subsystem of AGORA2 Tetragenococcus koreensis KCTC 3924, a genome-scale metabolic model of Tetragenococcus koreensis KCTC 3924, version 2.01. It holds 4 reactions and 5 genes.

- Dimethylallyl diphosphate + Isopentenyl diphosphate → Geranyl diphosphate + Diphosphate in the cytosol. Dimethylallyltranstransferase (EC 2.5.1.1), encoded by Tetragenococcus_koreensis_KCTC_3924__.RAST.CDS.76 and unknown genes.
- Geranyl diphosphate + Isopentenyl diphosphate → Farnesyl diphosphate + Diphosphate in the cytosol. Geranyltranstransferase (EC 2.5.1.10), encoded by Tetragenococcus_koreensis_KCTC_3924__.RAST.CDS.76 and unknown genes.
- Farnesyl diphosphate + Isopentenyl diphosphate → 2-trans,6-trans,10-trans-geranylgeranyl diphosphate(3-) + Diphosphate in the cytosol. Farnesyltranstransferase (EC 2.5.1.29), encoded by (Tetragenococcus_koreensis_KCTC_3924__.RAST.CDS.1752 or Tetragenococcus_koreensis_KCTC_3924__.RAST.CDS.2034) or Tetragenococcus_koreensis_KCTC_3924__.RAST.CDS.2033.
- Farnesyl diphosphate + Isopentenyl diphosphate → Diphosphate + trans,trans,cis-Geranylgeranyl diphosphate in the cytosol. Farnesyltranstransferase (Trans, Trans, Cis-Geranylgeranyl Diphosphate-Generating) (EC 2.5.1.-), encoded by Tetragenococcus_koreensis_KCTC_3924__.RAST.CDS.250.

Genes: Tetragenococcus_koreensis_KCTC_3924__.RAST.CDS.76, Tetragenococcus_koreensis_KCTC_3924__.RAST.CDS.1752, Tetragenococcus_koreensis_KCTC_3924__.RAST.CDS.2034, Tetragenococcus_koreensis_KCTC_3924__.RAST.CDS.2033, Tetragenococcus_koreensis_KCTC_3924__.RAST.CDS.250